A KEGG organism pathway
Organism: Pigmentibacter ruber GTC16762
Genes are placed on KEGG's reference pathway by orthology. The organism may not use every step.
Only part of this genome's gene assignments is listed here.

[Genes]
- atpA (GTC16762_01990): F-type H+/Na+-transporting ATPase subunit alpha [K02111; EC 7.1.2.2, 7.2.2.1]

This pathway is Photosynthesis - Pigmentibacter ruber GTC16762.
KEGG pathway prur00195
Class: Metabolism > Energy metabolism
